C21-steroid hormone metabolism in Amazona guildingii

Class: Lipid metabolism. Proteins placed by automatic annotation (unreviewed entries).

Member: cholesterol monooxygenase (side-chain-cleaving) (EC 1.14.15.6). Genes: Cyp11a1_1 (AMAGUI_R15666, A0A7L0MVE5), Cyp11a1_0 (AMAGUI_R00184, A0A7L0MVF5)
  6 reduced [adrenodoxin] + cholesterol + 3 O2 + 6 H(+) = 4-methylpentanal + pregnenolone + 6 oxidized [adrenodoxin] + 4 H2O [RHEA:35739]
